guanosine ribonucleotides de novo biosynthesis

Organism: Corchorus capsularis
Source: CcapsularisCyc enzyme list, placed on PMN pathways by enzyme name (computationally predicted pathway/genome database)

Identifier: PWY-7221
Pathway class: Purine Riboucleotide De Novo Biosynthesis
Part of: superpathway of purine nucleotides de novo biosynthesis I; superpathway of guanosine nucleotides de novo biosynthesis I
Linked pathways: IMP -> Inosine-5'-phosphate Biosynthesis; GDP -> guanosine deoxyribonucleotides de novo biosynthesis I; GTP -> guanosine deoxyribonucleotides de novo biosynthesis II
Evidence in the reference record: experimental

Summary (from the reference record of this pathway):
The first purine nucleotide that is synthesized de novo is IMP. IMP is converted to XMP by the enzyme inosine 5'-monophosphate dehydrogenase, and the latter is converted to the first guanosine nucleotide, GMP, by the action of GMP synthetase, an enzyme that can use either glutamine or ammonia as substrate. GMP is phosphorylated to GDP and subsequently to GTP by the enzymes guanylate kinase and nucleoside diphosphate kinase, respectively. In bacterial systems genetic studies indicate that the majority of de novo purine biosynthetic genes are unlinked but may act as a single unit of regulation controlled by the `purR' repressor protein [PMID 2404765].

Reactions in order:
1. IMP + H2O + NAD+ <=> XMP + NADH + H+ (EC 1.1.1.205; IMP-DEHYDROG-RXN)
   enzyme: inosine 5'-monophosphate dehydrogenase, encoded by CCACVL1_25599, CCACVL1_23385, CCACVL1_27741
2. XMP + H2O + L-glutamine + ATP => 2 H+ + L-glutamate + GMP + diphosphate + AMP (EC 6.3.5.2; GMP-SYN-GLUT-RXN)
   enzyme: xanthosine-5'-phosphate:L-glutamine amido-ligase (AMP-forming), encoded by CCACVL1_24400, CCACVL1_13601
3. ATP + GMP <=> ADP + GDP (EC 2.7.4.8; GUANYL-KIN-RXN)
   enzyme: guanylate kinase, encoded by CCACVL1_23580, CCACVL1_27421
4. ATP + GDP => ADP + GTP (EC 2.7.4.6; GDPKIN-RXN)
   no enzyme is linked to this step in the database

Genes (7): CCACVL1_25599, CCACVL1_23385, CCACVL1_27741, CCACVL1_24400, CCACVL1_13601, CCACVL1_23580, CCACVL1_27421
